L-threonine degradation via oxydo-reductase pathway in Actinomyces respiraculi

Class: Amino-acid degradation. Proteins placed by automatic annotation (unreviewed entries).

Sub-pathway: glycine from L-threonine
Step 2 of 2: glycine C-acetyltransferase (EC 2.3.1.29). Genes: kbl (ID810_00215, A0A7T0PW89)
  glycine + acetyl-CoA = (2S)-2-amino-3-oxobutanoate + CoA [RHEA:20736]
